coumarin biosynthesis (via 2-coumarate)

Organism: Phyllostachys edulis
Source: MosobambooCyc enzyme list, placed on PMN pathways by enzyme name (computationally predicted pathway/genome database)

Steps:
1. H+ + trans-cinnamate + dioxygen + NADPH => H2O + NADP+ + 2-coumarate (EC 1.14.13.14; TRANS-CINNAMATE-2-MONOOXYGENASE-RXN)
   no enzyme is linked to this step in the database
2. UDP-α-D-glucose + 2-coumarate => H+ + trans-β-D-glucosyl-2-hydroxycinnamate + UDP (EC 2.4.1.114; 2.4.1.114-RXN)
   enzyme: o-coumarate glucosyltransferase, encoded by PH02Gene14707, PH02Gene49410, PH02Gene30355, PH02Gene39605, PH02Gene30524
3. trans-β-D-glucosyl-2-hydroxycinnamate => cis-β-D-glucosyl-2-hydroxycinnamate (EC 5.2.1; RXN-8035)
   no enzyme is linked to this step in the database
4. cis-β-D-glucosyl-2-hydroxycinnamate + H2O => coumarinate + D-glucopyranose (EC 3.2.1.21; RXN-8036)
   no enzyme is linked to this step in the database
5. H+ + coumarinate => coumarin + H2O (RXN-8037; spontaneous)

Genes (5): PH02Gene14707, PH02Gene49410, PH02Gene30355, PH02Gene39605, PH02Gene30524

Identifier: PWY-5176
Pathway class: Coumarins Biosynthesis
Linked pathways: trans-cinnamate -> phenylpropanoid biosynthesis, initial reactions
Evidence in the reference record: experimental
References: PMID 15579073, 16472213, 15579072, 4153528, 13917373, 16661155, 14458750, 13753452, 5921806, 16656000, 5836500, 16662108, 13673026

Summary (from the reference record of this pathway):
ARACYC The presence of this pathway in Arabidopsis has been inferred based on the observation of o- and p-coumarate in Arabidopsis metabolite profilies (Sumner, personal communication). METACYC General background: A widespread group of phenolics in plants termed coumarins constitute lactones of phenylpropanoids with a 2H-benzopyran-2-one nucleus. At least 1000 natural occurring coumarins, among them about 300 simple coumarins have been found in many families of higher plants with an especially high number of structural variations encountered in the Apiaceae. The biosynthesis of the simplest member described in this pathway, i.e. coumarin represents both the specific compound and serves as an eponym of the entire compound class. Coumarin belongs to the most common coumarins in plants. The numerous pharmacological and physiological effects of coumarin and its more complex derivatives such as the furanocoumarins and prenylated coumarins have drawn significant interest of researchers across different scientific areas. Coumarins are known to exhibit anti-inflammatory as well as antioxidant activities and often serve as model compounds for synthetic drugs [PMID 15579073] [PMID 16472213]. Moreover, extensive research into their pharmacological and therapeutic properties for many years has resulted in the acknowledgment of their therapeutic role in the treatment of cancer [PMID 15579072]. About the pathway: In contrast to most of the coumarins, which are biosynthesized through 4-coumaric acid and umbelliferone, the formation of coumarin occurs via 2-coumaric acid [PMID 4153528]. In general phenylalanine and trans-cinnamic acid are considered the precursor for the coumarin biosynthesis but Stoker [PMID 13917373] also reported the formation of coumarin from cis-cinnamic acid. Although free coumarin is found in small amounts in plants their β-glucoside(s) is the predominant accumulating compound. The corresponding glucosyltransferase has been partially purified from and characterized in Melilotus alba [PMID 16661155]. Interestingly, the formed trans-2-coumarate β-D-glucoside was not accepted as substrate for the subsequent β-glucosidase reaction. The enzyme only catalyzed the cis-isomer, i.e. coumarinic acid β-D-glucoside (also referred to as bound coumarin - [PMID 14458750]) forming coumarinate [PMID 13753452]. The way the isomerization occurs is not entirely resolved. While there is strong evidence that the trans-cis isomerization occurs spontaneously by means of UV-light [PMID 5921806] [PMID 16656000] the existence of a light-induced isomerase enzyme system has not been ruled out. Stoker [PMID 5836500] presented evidence for the involvement of an isomerase system in this process and found that plants kept in daylight or in the dark did not significantly differ with regard to the amount of coumarin. The last step of the pathway is the spontaneous lactonization of coumarinate forming coumarin. The typical 'hay' smell of coumarin is only found when plants are wounded. It has been established that the glucosylated coumarins accumulate in the vacuole while the β-glucosidase is located to the extraplasmatic space [PMID 16662108]. Hence, the physical contact of the enzyme and its substrate (coumarin glucosides) only occurs after the breakup of the cell and its organelles. Coumarin itself is not a dead end product but is rather readily further metabolized [PMID 13673026].
